Organism: Tripterygium wilfordii
Source: MapMan bin assignment (PLAZA 5.0)

Genes assigned to this bin (3):
- TWI53G1181
- TWI73G1063
- TWI74G1009

MapMan bin: Protein biosynthesis > ribosome biogenesis > large ribosomal subunit (LSU) > LSU proteome > component RPL35a
Identifier: 17.1.2.1.36
Parent bin: Protein biosynthesis > ribosome biogenesis > large ribosomal subunit (LSU) > LSU proteome
